XMP biosynthesis via salvage pathway in Aneurinibacillus migulanus

Class: Purine metabolism. Proteins placed by automatic annotation (unreviewed entries).

Sub-pathway: XMP from xanthine
Step 1 of 1: xanthine phosphoribosyltransferase (EC 2.4.2.22). Genes: xpt (AF333_05195, A0A0D1VLF1)
  XMP + diphosphate = xanthine + 5-phospho-alpha-D-ribose 1-diphosphate [RHEA:10800]
